A KEGG organism pathway
Organism: Thermostichus vulcanus (Prokaryotes > Bacteria > Cyanobacteriota > Thermostichus)
Derived from the reference map by orthology, which does not show that the pathway is active here.

## Reaction sequence 1
(1) D-Glucose 1-phosphate => dTDP-glucose. dTTP + D-Glucose 1-phosphate <=> Diphosphate + dTDP-glucose (R02328, EC 2.7.7.24). Catalysed by glucose-1-phosphate thymidylyltransferase: rfbA (NIES2134_120130).
(2) dTDP-glucose => dTDP-4-oxo-6-deoxy-D-glucose. dTDP-glucose <=> dTDP-4-oxo-6-deoxy-D-glucose + H2O (R06513, EC 4.2.1.46). Catalysed by dTDP-glucose 4,6-dehydratase: rfbB_2 (NIES2134_120140).
(3) dTDP-4-oxo-6-deoxy-D-glucose <=> dTDP-4-dehydro-beta-L-rhamnose (R06514, EC 5.1.3.13). Catalysed by dTDP-4-dehydrorhamnose 3,5-epimerase: rfbC (NIES2134_120120).
(4) dTDP-4-dehydro-beta-L-rhamnose => dTDP-L-rhamnose. dTDP-L-rhamnose + NADP+ <=> dTDP-4-dehydro-beta-L-rhamnose + NADPH + H+ (R02777, EC 1.1.1.133). Catalysed by dTDP-4-dehydrorhamnose reductase: rfbD (NIES2134_109660).

## Reaction sequence 2
(1) GDP-mannose => GDP-4-dehydro-6-deoxy-D-mannose. GDP-mannose <=> GDP-4-dehydro-6-deoxy-D-mannose + H2O (R00888, EC 4.2.1.47). Catalysed by GDPmannose 4,6-dehydratase: NIES2134_106080.
(2) GDP-4-dehydro-6-deoxy-D-mannose => GDP-L-fucose. GDP-L-fucose + NADP+ <=> GDP-4-dehydro-6-deoxy-D-mannose + NADPH + H+ (R05692, EC 1.1.1.271). Catalysed by GDP-L-fucose synthase: NIES2134_106090.

## Reaction sequence 3 (genes listed for only part of it)
(1) UDP-N-acetyl-alpha-D-glucosamine => UDP-N-acetyl-2-amino-2-deoxy-D-glucuronate. UDP-N-acetyl-alpha-D-glucosamine + 2 NAD+ + H2O <=> UDP-N-acetyl-2-amino-2-deoxy-D-glucuronate + 2 NADH + 2 H+ (R00421, EC 1.1.1.136). Catalysed by UDP-N-acetyl-D-glucosamine/UDP-N-acetyl-D-galactosamine dehydrogenase: NIES2134_113390.
(2) UDP-N-acetyl-2-amino-2-deoxy-D-glucuronate <=> UDP-N-acetyl-D-galactosaminuronic acid. Reaction R08706. No gene is listed for this step.
(3) From the substrate of step 1: UDP-N-acetyl-alpha-D-glucosamine => UDP-N-acetyl-D-galactosamine. Reaction R00418. No gene is listed for this step.
(4) UDP-N-acetyl-D-galactosamine => UDP-N-acetyl-D-galactosaminuronic acid. UDP-N-acetyl-D-galactosamine + 2 NAD+ + H2O <=> UDP-N-acetyl-D-galactosaminuronic acid + 2 NADH + 2 H+ (R06894, EC 1.1.1.-). Catalysed by UDP-N-acetyl-D-glucosamine/UDP-N-acetyl-D-galactosamine dehydrogenase: NIES2134_113390.

## Further reactions
* UDP-glucose => UDP-glucuronate. UDP-glucose + H2O + 2 NAD+ <=> UDP-glucuronate + 2 NADH + 2 H+ (R00286, EC 1.1.1.22). Catalysed by UDPglucose 6-dehydrogenase: NIES2134_105730.
* UDP-2-acetamido-3-amino-2,3-dideoxy-alpha-D-glucuronate => UDP-2,3-diacetamido-2,3-dideoxy-alpha-D-glucuronate. Acetyl-CoA + UDP-2-acetamido-3-amino-2,3-dideoxy-alpha-D-glucuronate <=> CoA + UDP-2,3-diacetamido-2,3-dideoxy-alpha-D-glucuronate (R10100, EC 2.3.1.201). Catalysed by UDP-2-acetamido-3-amino-2,3-dideoxy-glucuronate N-acetyltransferase: NIES2134_112090.
* UDP-N-acetyl-alpha-D-glucosamine <=> UDP-N-acetyl-D-mannosamine (R00420, EC 5.1.3.14). Catalysed by UDP-N-acetylglucosamine 2-epimerase (non-hydrolysing): NIES2134_122620.
* D-Mannose 1-phosphate <=> GDP-mannose. GTP + D-Mannose 1-phosphate <=> Diphosphate + GDP-mannose (R00885, EC 2.7.7.13). Catalysed by mannose-1-phosphate guanylyltransferase / mannose-6-phosphate isomerase: NIES2134_100180.
* N-Acetyl-alpha-D-glucosamine 1-phosphate => UDP-N-acetyl-alpha-D-glucosamine. UTP + N-Acetyl-alpha-D-glucosamine 1-phosphate <=> Diphosphate + UDP-N-acetyl-alpha-D-glucosamine (R00416, EC 2.7.7.23). Catalysed by bifunctional UDP-N-acetylglucosamine pyrophosphorylase / glucosamine-1-phosphate N-acetyltransferase: NIES2134_125060.

## Other genes on the map
* NIES2134_121270: UDP-glucose 4-epimerase [K01784; EC 5.1.3.2]
* NIES2134_113380: nucleotide sugar epimerase [K08679; EC 5.1.3.6]

The pathway described above: O-Antigen nucleotide sugar biosynthesis - Thermostichus vulcanus
KEGG pathway tvn00541
Class: Metabolism > Glycan biosynthesis and metabolism

## Modules complete in this genome
* dTDP-L-Rha biosynthesis, Glc-1P => dTDP-L-Rha (M00793)
* GDP-L-Fuc biosynthesis, GDP-Man => GDP-L-Fuc (M01016)
